Organism: Asparagus officinalis
Source: MapMan bin assignment (PLAZA 5.0)

Genes assigned to this bin (3):
- evm.TU.AsparagusV1_06.18.V1.1
- evm.TU.AsparagusV1_06.1927.V1.1
- evm.TU.AsparagusV1_08.2957.V1.1

MapMan bin: Carbohydrate metabolism > nucleotide sugar biosynthesis > UDP-N-acetylglucosamine biosynthesis > salvage biosynthesis > N-acetylglucosamine kinase
Identifier: 3.13.9.2.1
Parent bin: Carbohydrate metabolism > nucleotide sugar biosynthesis > UDP-N-acetylglucosamine biosynthesis > salvage biosynthesis
